Clusters of the STRING functional association network
Organism: Capsicum annuum
Each line gives the genes, then the name.

T459_03246, T459_28867, T459_01250, T459_26795, T459_20004, T459_01238 -> Mixed, incl. Peroxisome biogenesis protein 22, and RWD domain
T459_31789, T459_30927, T459_08749, T459_13173, T459_11015, T459_33168, T459_21106, T459_15833, T459_34231, T459_34227, T459_34230, T459_34228, T459_34184, T459_34186, T459_34185, T459_34189, T459_33822, T459_29485, T459_29484, T459_30929, T459_21331, T459_15830, T459_15831, T459_15889, T459_17293, T459_17981, T459_12877, T459_10633, T459_01383, T459_01388, T459_01384, T459_01386, T459_01389, T459_01539, T459_01908 -> E3 ubiquitin ligase RBR family, and Xaa-Pro dipeptidyl-peptidase-like domain
T459_31789, T459_30927, T459_08749, T459_13173, T459_11015, T459_33168, T459_21106, T459_15833, T459_34231, T459_34227, T459_34230, T459_34228, T459_34186, T459_29485, T459_29484, T459_30929, T459_21331, T459_15830, T459_15831, T459_15889, T459_17293, T459_17981, T459_12877, T459_10633, T459_01383, T459_01384, T459_01386, T459_01389, T459_01539, T459_01908 -> E3 ubiquitin ligase RBR family, and Xaa-Pro dipeptidyl-peptidase-like domain
T459_31789, T459_30927, T459_08749, T459_13173, T459_11015, T459_21106, T459_15833, T459_34231, T459_34227, T459_29485, T459_29484, T459_30929, T459_21331, T459_15830, T459_15831, T459_15889, T459_17293, T459_17981, T459_12877, T459_01383, T459_01384, T459_01386, T459_01389, T459_01539, T459_01908 -> IBR domain, and Xaa-Pro dipeptidyl-peptidase-like domain
T459_30927, T459_13173, T459_21106, T459_34227, T459_29484, T459_15830, T459_17293, T459_17981, T459_12877, T459_01383, T459_01389, T459_01908 -> Ariadne domain, and In Between Ring fingers
T459_30927, T459_21106, T459_34227, T459_15830, T459_12877, T459_01908 -> Ariadne domain, and In Between Ring fingers
T459_32712, T459_16421, T459_21888, T459_05398, T459_06223, T459_06222, T459_10600, T459_00359, T459_14747, T459_01243, T459_01365, T459_07548, T459_18302, T459_33933, T459_33851, T459_32983, T459_32191, T459_32195, T459_32243, T459_31605, T459_29398, T459_29399, T459_31101, T459_27908, T459_28593, T459_28656, T459_24741, T459_25458, T459_25564, T459_26387, T459_22806, T459_22899, T459_18806, T459_16340, T459_16858, T459_16859, T459_13915, T459_14337, T459_14338, T459_11602, T459_12281, T459_13351, T459_07273, T459_07517, T459_08266, T459_09312, T459_09940, T459_05488, T459_05487, T459_06200, T459_06201, T459_06224, T459_06361, T459_00150, T459_01181, T459_01180, T459_01393, T459_01950, T459_03110, T459_03145 -> Polymerase switching, and DNA-directed DNA polymerase activity
T459_32712, T459_16421, T459_21888, T459_05398, T459_10600, T459_00359, T459_01365, T459_18302, T459_33933, T459_33851, T459_31605, T459_29398, T459_29399, T459_31101, T459_27908, T459_28593, T459_28656, T459_25458, T459_25564, T459_22899, T459_18806, T459_16858, T459_16859, T459_14337, T459_14338, T459_11602, T459_12281, T459_13351, T459_07517, T459_08266, T459_09312, T459_09940, T459_05488, T459_05487, T459_06200, T459_06201, T459_06361, T459_00150, T459_01181, T459_01393, T459_03110, T459_03145 -> Polymerase switching, and Epsilon DNA polymerase complex
T459_32712, T459_16421, T459_21888, T459_05398, T459_00359, T459_01365, T459_18302, T459_33933, T459_33851, T459_31605, T459_29398, T459_29399, T459_31101, T459_27908, T459_28593, T459_28656, T459_25564, T459_22899, T459_18806, T459_16858, T459_16859, T459_14338, T459_12281, T459_13351, T459_07517, T459_08266, T459_09312, T459_09940, T459_05488, T459_05487, T459_06361, T459_00150, T459_01181, T459_03110, T459_03145 -> Polymerase switching, and Epsilon DNA polymerase complex
T459_32712, T459_16421, T459_21888, T459_05398, T459_00359, T459_18302, T459_33933, T459_33851, T459_29398, T459_29399, T459_31101, T459_27908, T459_28593, T459_28656, T459_22899, T459_18806, T459_16858, T459_16859, T459_12281, T459_13351, T459_07517, T459_08266, T459_09312, T459_09940, T459_05488, T459_05487, T459_06361, T459_00150, T459_03110, T459_03145 -> Polymerase switching, and Epsilon DNA polymerase complex
T459_32712, T459_16421, T459_00359, T459_18302, T459_33851, T459_31101, T459_18806, T459_16858, T459_16859, T459_12281, T459_13351, T459_07517, T459_08266, T459_06361, T459_03110, T459_03145 -> DNA replication factor C complex, and Ctf18 RFC-like complex
T459_32712, T459_00359, T459_18302, T459_33851, T459_31101, T459_18806, T459_16858, T459_16859, T459_13351, T459_03110 -> DNA replication factor C complex
T459_32712, T459_00359, T459_18302, T459_16858, T459_13351 -> DNA replication factor C complex
T459_29398, T459_29399, T459_27908, T459_28593, T459_28656, T459_22899, T459_09940, T459_05488, T459_05487, T459_00150 -> DNA replication initiation
T459_29399, T459_27908, T459_22899, T459_05487, T459_00150 -> Alpha DNA polymerase:primase complex
T459_10600, T459_25458, T459_11602, T459_06200, T459_01393 -> Mitotic intra-S DNA damage checkpoint signaling, and DNA polymerase III complex
T459_14747, T459_01243, T459_07548, T459_32983, T459_32191, T459_32195, T459_32243, T459_24741, T459_26387, T459_22806, T459_16340, T459_13915, T459_07273, T459_01950 -> DNA synthesis involved in DNA repair, and Delta DNA polymerase complex
T459_01243, T459_07548, T459_24741, T459_26387, T459_16340 -> Delta DNA polymerase complex
T459_32983, T459_32191, T459_32195, T459_32243, T459_22806, T459_07273, T459_01950 -> Error-prone translesion synthesis
T459_25721, T459_14072, MCM7, T459_05201, T459_00714, T459_15445, T459_18320, T459_32145, T459_32002, T459_31671, T459_30020, T459_30236, T459_26754, T459_26747, T459_27310, T459_28204, T459_26501, T459_22514, T459_22446, T459_22757, T459_22835, T459_23345, T459_21413, T459_21816, T459_21838, T459_18930, T459_15704, T459_16305, T459_17994, T459_14012, T459_14011, T459_14010, T459_14222, T459_15148, T459_11506, T459_12211, T459_08415, T459_09334, T459_09523, T459_09960, T459_05328, T459_05973, T459_01392, T459_01635, T459_01763 -> DNA replication initiation, and DNA replication factor Cdt1
T459_25721, T459_14072, MCM7, T459_05201, T459_00714, T459_15445, T459_18320, T459_32145, T459_32002, T459_31671, T459_30020, T459_30236, T459_26754, T459_26747, T459_27310, T459_28204, T459_26501, T459_22514, T459_22446, T459_22757, T459_22835, T459_23345, T459_21413, T459_21816, T459_21838, T459_18930, T459_15704, T459_17994, T459_14011, T459_14010, T459_15148, T459_11506, T459_12211, T459_09334, T459_09960, T459_05328, T459_05973, T459_01392, T459_01635, T459_01763 -> DNA replication initiation, and DNA replication factor Cdt1
T459_25721, T459_14072, MCM7, T459_05201, T459_18320, T459_32145, T459_32002, T459_31671, T459_30236, T459_26747, T459_27310, T459_22446, T459_22757, T459_23345, T459_21413, T459_21816, T459_18930, T459_15704, T459_17994, T459_11506, T459_12211, T459_09334, T459_09960, T459_05328, T459_05973, T459_01392, T459_01635, T459_01763 -> DNA replication initiation, and DNA replication factor Cdt1
T459_25721, T459_14072, MCM7, T459_05201, T459_18320, T459_32145, T459_32002, T459_31671, T459_30236, T459_26747, T459_27310, T459_22446, T459_22757, T459_21413, T459_21816, T459_18930, T459_15704, T459_17994, T459_09334, T459_01392, T459_01635 -> CDC6 association with the ORC:origin complex, and MCM domain
T459_25721, T459_14072, MCM7, T459_05201, T459_32145, T459_30236, T459_18930, T459_09334, T459_01392, T459_01635 -> MCM domain, and DNA replication factor Cdt1, C-terminal
MCM7, T459_05201, T459_32145, T459_18930, T459_01392 -> MCM N-terminal domain
T459_31671, T459_26747, T459_27310, T459_21816, T459_17994 -> Origin recognition complex
T459_15445, T459_26754, T459_22514, T459_14011, T459_15148 -> GINS subunit, domain A
T459_21320, T459_15655, T459_04660, T459_00739, T459_14603, T459_17771, T459_34464, T459_33664, T459_33144, T459_32790, T459_32407, T459_32180, T459_29905, T459_27715, T459_27910, T459_28249, T459_28315, T459_26562, T459_22352, T459_22499, T459_22717, T459_23995, T459_24114, T459_19722, T459_15797, T459_15284, T459_07755, T459_07951, T459_08874, T459_08867, T459_10168, T459_10167, T459_10876, T459_04173, T459_04347, T459_04913, T459_05233, T459_06046, T459_01593, T459_01781, T459_02679, T459_02678, T459_02918, T459_03146 -> Mixed, incl. Homologous recombination, and Sensing of DNA Double Strand Breaks
T459_00739, T459_14603, T459_34464, T459_33664, T459_33144, T459_32407, T459_32180, T459_27715, T459_27910, T459_28249, T459_28315, T459_22352, T459_22499, T459_22717, T459_23995, T459_24114, T459_19722, T459_15284, T459_07755, T459_07951, T459_10168, T459_10167, T459_10876, T459_04173, T459_04347, T459_05233, T459_06046, T459_01781, T459_02678, T459_03146 -> Mixed, incl. DNA recombination and repair protein Rad51-like, C-terminal, and Sensing of DNA Double Strand Breaks
T459_00739, T459_34464, T459_33664, T459_32407, T459_32180, T459_27715, T459_27910, T459_22352, T459_22499, T459_22717, T459_23995, T459_24114, T459_15284, T459_07755, T459_10168, T459_10167, T459_10876, T459_05233, T459_06046, T459_02678, T459_03146 -> Mixed, incl. Sensing of DNA Double Strand Breaks, and RecQ zinc-binding
T459_00739, T459_33664, T459_32407, T459_32180, T459_27910, T459_22352, T459_22499, T459_22717, T459_23995, T459_24114, T459_15284, T459_10168, T459_10167, T459_05233, T459_06046, T459_03146 -> Mixed, incl. Sensing of DNA Double Strand Breaks, and RecQ zinc-binding
T459_32407, T459_32180, T459_22352, T459_22499, T459_23995, T459_15284, T459_10168, T459_10167, T459_05233, T459_06046, T459_03146 -> Sensing of DNA Double Strand Breaks, and This DNA-binding domain is found in the RecQ helicase among others and has a helix-turn-helix structure. The RQC domain, found only in RecQ family enzymes, is a high affinity G4 DNA binding domain PUBMED:16530788.
T459_32180, T459_22499, T459_23995, T459_15284, T459_06046 -> Mre11 complex, and This DNA-binding domain is found in the RecQ helicase among others and has a helix-turn-helix structure. The RQC domain, found only in RecQ family enzymes, is a high affinity G4 DNA binding domain PUBMED:16530788.
T459_00739, T459_33664, T459_27910, T459_22717, T459_24114 -> DNA topoisomerase 3-like, TOPRIM domain, and RecQ mediated genome instability protein 1, N-terminal
T459_14603, T459_33144, T459_28249, T459_28315, T459_01781 -> DNA recombinase mediator complex
T459_21320, T459_15655, T459_26562, T459_15797, T459_08867, T459_01593, T459_02679 -> BRCA1-associated, and BRCT domain-containing protein At4g02110-like
T459_27710, T459_08309, T459_35665, T459_27713, T459_25228, T459_19585, T459_19586, T459_17612, T459_12024, T459_07766, T459_09313, T459_10334, T459_10754, T459_06005, T459_06088, T459_02755, T459_03865 -> Mismatched DNA binding, and Four-way junction helicase activity
T459_08309, T459_25228, T459_19585, T459_17612, T459_07766, T459_09313, T459_10334, T459_10754, T459_06088, T459_02755 -> Mismatched DNA binding
T459_08309, T459_17612, T459_10334, T459_10754, T459_02755 -> Mismatch repair complex
T459_27710, T459_27713, T459_12024, T459_06005, T459_03865 -> Four-way junction helicase activity, and Topoisomerase DNA binding C4 zinc finger
